Organism: Loigolactobacillus bifermentans DSM 20003. Proteins placed by automatic annotation (unreviewed entries).

Sub-pathway: XMP from IMP
Step 1 of 1: IMP dehydrogenase (EC 1.1.1.205). Genes: guaB (FC07_GL002994, A0A0R1H2K8)
  IMP + NAD(+) + H2O = XMP + NADH + H(+) [RHEA:11708]

Pathway: XMP biosynthesis via de novo pathway (purine metabolism) in Loigolactobacillus bifermentans DSM 20003.
